# RNA processing > RNA 3'-end processing > snRNA maturation > DSP snRNA processing complex > component DSP1

Organism: Hordeum vulgare
Source: MapMan bin assignment (PLAZA 5.0)

Genes assigned to this bin (1):
- Horvu_MOREX_3H01G085500

Identifier: 16.3.2.1.1
Parent bin: RNA processing > RNA 3'-end processing > snRNA maturation > DSP snRNA processing complex
